Organism: Capsicum annuum
Source: MapMan bin assignment (PLAZA 5.0)

Phosphate signalling (11):
CAN.G979.3, CAN.G551.90, CAN.G1872.6, CAN.G941.3, CAN.G1635.16, CAN.G1410.1, CAN.G694.50, CAN.G767.40, CAN.G2204.3, CAN.G206.171, CAN.G1380.4

Phosphate (17):
CAN.G220.41, CAN.G964.5, CAN.G964.4, CAN.G896.12, CAN.G184.65, CAN.G589.12, CAN.G206.174, CAN.G656.22, CAN.G793.61, CAN.G638.59, CAN.G896.11, CAN.G589.11, CAN.G206.173, CAN.G797.3, CAN.G206.172, CAN.G1330.7, CAN.G793.62

Phosphate homeostasis (4):
CAN.G1164.32, CAN.G31.6, CAN.G339.15, CAN.G588.88

MapMan bin: Nutrient uptake > phosphorus assimilation
Identifier: 25.3
Parent bin: Nutrient uptake
Child terms with annotated genes: Nutrient uptake > phosphorus assimilation > phosphate signalling (11); Nutrient uptake > phosphorus assimilation > phosphate uptake (17); Nutrient uptake > phosphorus assimilation > phosphate homeostasis (4)
